One subsystem of EMBL GEMs Rhodococcus maanshanensis NBRC 100610, a genome-scale metabolic model of Rhodococcus maanshanensis NBRC 100610: 5 reactions and 4 genes.
The model file names no subsystems; reactions are grouped by the subsystem or pathway that their identifiers have in BiGG, VMH, KEGG or MetaCyc, so a group may be only a fragment of its pathway.

- Reduced FMN + O2 + Taurine -> Aminoacetaldehyde + FMN + H+ + H2O + Sulfite in the cytosol. FMNH2 dependent monooxygenase, encoded by WP_072753958.1.
- Aminoacetaldehyde + H2O + NAD+ -> Glycine + 2 H+ + NADH in the cytosol. Aminoacetaldehyde oxidation, encoded by WP_072750945.1.
- 2 Reduced glutathione + Thiosulfate <-> Oxidized glutathione + Hydrogen sulfide + Sulfite in the cytosol. Thiosulfate Reductase (EC 2.8.1.3), no gene assigned.
- H2O + Bimane conjugated mycothiol (mtb) -> 1D-myo-inositol 2-deoxy-D-glucopyranoside + Acetyl-cystine-bimane in the cytosol. MSHAMID, encoded by WP_072749531.1.
- Acetyl-CoA + Cys-1D-myo-inositol 2-deoxy-D-glucopyranoside -> CoA + Mycothiol (reduced) in the cytosol. Mycothiol synthase, encoded by WP_072751540.1.

Genes: WP_072750945.1, WP_072753958.1, WP_072749531.1, WP_072751540.1

Subsystem: Sulfur metabolism